One carbon pool by folate - Acidovorax ebreus
KEGG pathway dia00670
Organism: Acidovorax ebreus (Prokaryotes > Bacteria > Betaproteobacteria > Diaphorobacter)
The steps and any description are KEGG's general ones. This genome's genes are matched to them by orthology.
Class: Metabolism > Metabolism of cofactors and vitamins

## C1-unit interconversion, prokaryotes (module M00140, partly present)
1. Tetrahydrofolate <=> 5,10-Methylenetetrahydrofolate. 5,10-Methylenetetrahydrofolate + Glycine + H2O <=> Tetrahydrofolate + L-Serine (R00945, EC 2.1.2.1). Catalysed by glycine hydroxymethyltransferase: Dtpsy_2044.
2. 5,10-Methylenetetrahydrofolate <=> 5,10-Methenyltetrahydrofolate. 5,10-Methylenetetrahydrofolate + NADP+ <=> 5,10-Methenyltetrahydrofolate + NADPH (R01220, EC 1.5.1.5). Catalysed by methylenetetrahydrofolate dehydrogenase (NADP+) / methenyltetrahydrofolate cyclohydrolase: Dtpsy_1654.
3. 5,10-Methenyltetrahydrofolate <=> 10-Formyltetrahydrofolate. 5,10-Methenyltetrahydrofolate + H2O <=> 10-Formyltetrahydrofolate + H+ (R01655, EC 3.5.4.9). Catalysed by methylenetetrahydrofolate dehydrogenase (NADP+) / methenyltetrahydrofolate cyclohydrolase: Dtpsy_1654.
4. 10-Formyltetrahydrofolate <=> Tetrahydrofolate. Reaction R00943. No gene is listed for this step.

## Further reactions
5-Methyltetrahydrofolate <=> Tetrahydrofolate. 5-Methyltetrahydrofolate + L-Homocysteine <=> Tetrahydrofolate + L-Methionine (R00946, EC 2.1.1.13). Catalysed by 5-methyltetrahydrofolate--homocysteine methyltransferase: Dtpsy_0102, Dtpsy_0165.
Tetrahydrofolate <=> 5,10-Methylenetetrahydrofolate. [Protein]-S8-aminomethyldihydrolipoyllysine + Tetrahydrofolate <=> Dihydrolipoylprotein + 5,10-Methylenetetrahydrofolate + Ammonia (R04125, EC 2.1.2.10). Catalysed by glycine cleavage system T protein (aminomethyltransferase): Dtpsy_1741.
5,10-Methylenetetrahydrofolate <=> Dihydrofolate. dUMP + 5,10-Methylenetetrahydrofolate <=> Dihydrofolate + dTMP (R02101, EC 2.1.1.45). Catalysed by thymidylate synthase: Dtpsy_1116.
Dihydrofolate <=> Tetrahydrofolate. Tetrahydrofolate + NAD+ <=> Dihydrofolate + NADH + H+ (R00936, EC 1.5.1.3). Catalysed by dihydrofolate reductase: Dtpsy_1115.
Dihydrofolate <=> Tetrahydrofolate. Tetrahydrofolate + NADP+ <=> Dihydrofolate + NADPH + H+ (R00939, EC 1.5.1.3). Catalysed by dihydrofolate reductase: Dtpsy_1115.
5,10-Methylenetetrahydrofolate => 5-Methyltetrahydrofolate. 5-Methyltetrahydrofolate + NAD+ <=> 5,10-Methylenetetrahydrofolate + NADH + H+ (R07168, EC 1.5.1.54). Catalysed by methylenetetrahydrofolate reductase (NADH): Dtpsy_0599.
5,10-Methenyltetrahydrofolate => Folinic acid. Folinic acid <=> 5,10-Methenyltetrahydrofolate + H2O (R02300, EC 2.1.2.10). Catalysed by glycine cleavage system T protein (aminomethyltransferase): Dtpsy_1741.
Folinic acid => 5,10-Methenyltetrahydrofolate. ATP + Folinic acid + H+ <=> ADP + Orthophosphate + 5,10-Methenyltetrahydrofolate (R02301, EC 6.3.3.2). Catalysed by 5-formyltetrahydrofolate cyclo-ligase: Dtpsy_0524.
5,10-Methenyltetrahydrofolate => Tetrahydrofolate. 5'-Phosphoribosylglycinamide + 5,10-Methenyltetrahydrofolate + H2O <=> 5'-Phosphoribosyl-N-formylglycinamide + Tetrahydrofolate (R04326, EC 2.1.2.2). Catalysed by phosphoribosylglycinamide formyltransferase 1: Dtpsy_2729.
10-Formyltetrahydrofolate => Tetrahydrofolate. 10-Formyltetrahydrofolate + H2O <=> Formate + Tetrahydrofolate (R00944, EC 3.5.1.10). Catalysed by formyltetrahydrofolate deformylase: Dtpsy_0419.
10-Formyltetrahydrofolate => Tetrahydrofolate. L-Methionyl-tRNA + 10-Formyltetrahydrofolate <=> Tetrahydrofolate + N-Formylmethionyl-tRNA (R03940, EC 2.1.2.9). Catalysed by methionyl-tRNA formyltransferase: Dtpsy_3398.
10-Formyltetrahydrofolate <=> Tetrahydrofolate. 10-Formyltetrahydrofolate + 5'-Phosphoribosylglycinamide <=> Tetrahydrofolate + 5'-Phosphoribosyl-N-formylglycinamide (R04325, EC 2.1.2.2). Catalysed by phosphoribosylglycinamide formyltransferase 1: Dtpsy_2729.
10-Formyltetrahydrofolate <=> Tetrahydrofolate. 10-Formyltetrahydrofolate + 1-(5'-Phosphoribosyl)-5-amino-4-imidazolecarboxamide <=> Tetrahydrofolate + 1-(5'-Phosphoribosyl)-5-formamido-4-imidazolecarboxamide (R04560, EC 2.1.2.3). Catalysed by phosphoribosylaminoimidazolecarboxamide formyltransferase / IMP cyclohydrolase: Dtpsy_2907.
Folate => Tetrahydrofolate. Tetrahydrofolate + 2 NAD+ <=> Folate + 2 NADH + 2 H+ (R00937, EC 1.5.1.3). Catalysed by dihydrofolate reductase: Dtpsy_1115.
Folate => Tetrahydrofolate. Tetrahydrofolate + 2 NADP+ <=> Folate + 2 NADPH + 2 H+ (R00940, EC 1.5.1.3). Catalysed by dihydrofolate reductase: Dtpsy_1115.
Folate <=> Dihydrofolate. Dihydrofolate + NAD+ <=> Folate + NADH + H+ (R02235, EC 1.5.1.3). Catalysed by dihydrofolate reductase: Dtpsy_1115.
Folate <=> Dihydrofolate. Dihydrofolate + NADP+ <=> Folate + NADPH + H+ (R02236, EC 1.5.1.3). Catalysed by dihydrofolate reductase: Dtpsy_1115.

## Modules complete in this genome
Tetrahydrofolate biosynthesis, GTP => THF (M00126)
Glycine cleavage system (M00621)
